Organism: Lactuca sativa
Source: MapMan bin assignment (PLAZA 5.0)

Genes assigned to this bin (12):
Lsat_1_v5_gn_3_19420, Lsat_1_v5_gn_5_106920, Lsat_1_v5_gn_5_37921, Lsat_1_v5_gn_5_39040, Lsat_1_v5_gn_5_5681, Lsat_1_v5_gn_7_50861, Lsat_1_v5_gn_8_11281, Lsat_1_v5_gn_8_54600, Lsat_1_v5_gn_8_60780, Lsat_1_v5_gn_9_1741, Lsat_1_v5_gn_9_3041, Lsat_1_v5_gn_9_87401

MapMan bin: Protein homeostasis > autophagy > phagophore expansion > membrane shuttling > ATG9-2-18 membrane-recruiting complex > component ATG18
Identifier: 19.3.3.5.1.3
Parent bin: Protein homeostasis > autophagy > phagophore expansion > membrane shuttling > ATG9-2-18 membrane-recruiting complex
